Isopentenyl diphosphate biosynthesis via DXP pathway in Brucella anthropi ATCC 49188

Class: Isoprenoid biosynthesis. Proteins placed by automatic annotation (unreviewed entries).

Sub-pathway: isopentenyl diphosphate from 1-deoxy-D-xylulose 5-phosphate
Step 3 of 6: 4-(cytidine 5'-diphospho)-2-C-methyl-D-erythritol kinase (EC 2.7.1.148). Genes: ispE (Oant_0512, A6WW89)
  4-CDP-2-C-methyl-D-erythritol + ATP = 4-CDP-2-C-methyl-D-erythritol 2-phosphate + ADP + H(+) [RHEA:18437]
